MapMan bin: Cellular respiration > glycolysis > cytosolic glycolysis > triose-phosphate isomerase
Species: Ananas comosus
Database: MapMan bin assignment (PLAZA 5.0)
Identifier: 2.1.1.3
Parent bin: Cellular respiration > glycolysis > cytosolic glycolysis

Genes assigned to this bin (1):
- LOC109720526 (triosephosphate isomerase, cytosolic)
